EMBL GEMs Atopobacter phocae ATCC BAA 285: Threonine and Lysine Metabolism
Organism: Atopobacter phocae ATCC BAA 285
3 reactions and 2 genes.
The model file names no subsystems; reactions are grouped by the subsystem or pathway that their identifiers have in BiGG, VMH, KEGG or MetaCyc, so a group may be only a fragment of its pathway.

reaction | equation | compartment | EC | gene rule | PMID
SDPDS: Succinyl-diaminopimelate desuccinylase | H2O + N-Succinyl-LL-2,6-diaminoheptanedioate => LL-2,6-Diaminoheptanedioate + Succinate | cytosol | 3.5.1.18 | WP_025729247.1 or WP_025729518.1 | -
SDPTA: Succinyldiaminopimelate transaminase | 2-Oxoglutarate + N-Succinyl-LL-2,6-diaminoheptanedioate <=> L-Glutamate + N-Succinyl-2-L-amino-6-oxoheptanedioate | cytosol | 2.6.1.17 | - | -
THDPS: Tetrahydrodipicolinate succinylase | H2O + Succinyl-CoA + 2,3,4,5-Tetrahydrodipicolinate => CoA + N-Succinyl-2-L-amino-6-oxoheptanedioate | cytosol | 2.3.1.117 | - | -

Genes: WP_025729247.1, WP_025729518.1